4 hydroxyphenylacetate catabolism in Hymenobacter daecheongensis DSM 21074
Subsystem of EMBL GEMs Hymenobacter daecheongensis DSM 21074, a genome-scale metabolic model of Hymenobacter daecheongensis DSM 21074. It holds 4 reactions and 2 genes.
The model file names no subsystems; reactions are grouped by the subsystem or pathway that their identifiers have in BiGG, VMH, KEGG or MetaCyc, so a group may be only a fragment of its pathway.

1. 4 hydroxyphenylacetate 3 monooxygenase FADH2, EC 1.14.14.9
   Flavin adenine dinucleotide reduced + O2 + 4-Hydroxyphenylacetate -> Flavin adenine dinucleotide oxidized + H2O + 3-4-Dihydroxyphenylacetate  (cytosol)

2. 3 4 dihydroxyphenylacetate 2 3 dioxygenase, EC 1.13.11.15
   O2 + 3-4-Dihydroxyphenylacetate -> H+ + 2-Hydroxy-5-carboxymethylmuconate-Semialdehyde  (cytosol)

3. 4 carboxy 2 hydroxymuconate 6 semialdehyde dehydrogenase, EC 1.2.1.60
   H2O + Nicotinamide adenine dinucleotide + 2-Hydroxy-5-carboxymethylmuconate-Semialdehyde -> 2 H+ + Nicotinamide adenine dinucleotide - reduced + 5-Carboxymethyl-2-hydroxymuconate  (cytosol)
   Genes: WP_073110533.1

4. 5 carboxy 2 oxohept 3 enedioate decarboxylation
   H+ + 5-Carboxy-2-oxohept-3-enedioate -> CO2 + 2-Hydroxyhepta-2-4-dienedioate  (cytosol)
   Genes: WP_073110317.1

Genes: WP_073110533.1, WP_073110317.1